# Caprolactam degradation - Algoriphagus sp. NBT04N3
KEGG pathway algo00930
Organism: Algoriphagus sp. NBT04N3 (Prokaryotes > Bacteria > Bacteroidota > Algoriphagus)
Genes are placed on KEGG's reference pathway by orthology. The organism may not use every step.
Class: Metabolism > Xenobiotics biodegradation and metabolism

## Reactions
epsilon-Caprolactone => 6-Hydroxyhexanoic acid. epsilon-Caprolactone + H2O <=> 6-Hydroxyhexanoic acid (R03751, EC 3.1.1.17). Catalysed by gluconolactonase: GYM62_06985.
6-Hydroxyhexanoic acid => Adipate semialdehyde. 6-Hydroxyhexanoic acid + NADP+ <=> Adipate semialdehyde + NADPH + H+ (R05231, EC 1.1.1.2). Catalysed by alcohol dehydrogenase (NADP+): GYM62_05780.
Cyclohexane => Cyclohexanol. Cyclohexane + Oxygen + NADH + H+ <=> Cyclohexanol + NAD+ + H2O (R06945, EC 1.14.15.3). Catalysed by alkane 1-monooxygenase: GYM62_02745.
